Nucleotide interconversion in Bacteroides barnesiae DSM 18169 JCM 13652
Subsystem of AGORA2 Bacteroides barnesiae DSM 18169 JCM 13652, a genome-scale metabolic model of Bacteroides barnesiae DSM 18169 JCM 13652, version 2.01. It holds 53 reactions and 30 genes.

1. 2,3-Cyclic UMP 3-nucleotidohydrolase (23PDE2), EC 3.1.4.16
   2,3-cyclic UMP(1-) + H2O -> 3-UMP(2-) + H+  (cytosol)
   Genes: C510_RS0102785
   MetaNetX MNXR34

2. 2,3-Cyclic CMP 3-nucleotidohydrolase (23PDE4), EC 3.1.4.16
   2,3-Cyclic CMP + H2O -> 3-cmp + H+  (cytosol)
   Genes: C510_RS0102785
   MetaNetX MNXR35

3. 2,3-Cyclic AMP 3-nucleotidohydrolase (23PDE7), EC 3.1.4.16
   2,3-Cyclic AMP + H2O -> 3-AMP(2-) + H+  (cytosol)
   Genes: C510_RS0102785
   MetaNetX MNXR36

4. 2,3-Cyclic GMP 3-nucleotidohydrolase (23PDE9), EC 3.1.4.16
   2,3-Cyclic GMP + H2O -> 3-GMP + H+  (cytosol)
   Genes: C510_RS0102785
   MetaNetX MNXR37

5. Adenylate Kinase (ADK1), EC 2.7.4.3
   AMP + ATP <-> 2 ADP  (cytosol)
   Genes: C510_RS0112315
   Rhea 12976; KEGG R00127; MetaNetX MNXR95450

6. ADPribose Diphosphatase (ADPRDP), EC 3.6.1.13
   ADPribose + H2O -> AMP + 2 H+ + alpha-D-Ribose 5-phosphate  (cytosol)
   Genes: C510_RS0106725 or C510_RS0103275 or C510_RS0115840
   MetaNetX MNXR95480

7. Adenylosuccinate Synthase (ADSS), EC 6.3.4.4
   L-aspartate + GTP + IMP -> N6-(1,2-Dicarboxyethyl)-AMP + GDP + 2 H+ + phosphate  (cytosol)
   Genes: C510_RS0115320
   Rhea 15756; KEGG R01135; MetaNetX MNXR95495

8. AMP nucleosidase (AMPN), EC 3.2.2.4
   AMP + H2O -> Adenine + alpha-D-Ribose 5-phosphate  (cytosol)
   Genes: C510_RS0105150
   MetaNetX MNXR68363

9. Purine-Nucleoside Phosphorylase (Adenosine) (PUNP1), EC 2.4.2.1
   Adenosine + phosphate <-> Adenine + alpha-D-Ribose 1-phosphate  (cytosol)
   Genes: C510_RS0113480 or C510_RS0108330
   Rhea 27645; KEGG R01561; MetaNetX MNXR103343

10. Purine-Nucleoside Phosphorylase (Xanthosine) (PUNP7), EC 2.4.2.-, 2.4.2.1
   phosphate + xanthosine <-> alpha-D-Ribose 1-phosphate + Xanthine  (cytosol)
   Genes: C510_RS0108330 or C510_RS0113480
   Rhea 27641; KEGG R02297; MetaNetX MNXR103349

11. 3, 5-Bisphosphate Nucleotidase (BPNT), EC 3.1.3.7, 3.1.3.97
   H2O + adenosine 3,5-bismonophosphate(4-) -> AMP + phosphate  (cytosol)
   Genes: cysQ [C510_RS0107755]
   Rhea 10043; KEGG R00188; MetaNetX MNXR96321

12. ATPcytidine 5-Phosphotransferase (CYTDK1), EC 2.7.1.213, 2.7.1.48
   ATP + Cytidine -> ADP + CMP + H+  (cytosol)
   Genes: udk [C510_RS0102610] or C510_RS0104460
   Rhea 24677; KEGG R00513; MetaNetX MNXR97041

13. cytidine kinase (GTP) (CYTDK2), EC 2.7.1.213, 2.7.1.48
   Cytidine + GTP -> CMP + GDP + H+  (cytosol)
   Genes: C510_RS0104460 or udk [C510_RS0102610]
   Rhea 28165; KEGG R00517; MetaNetX MNXR97042

14. Cytidylate Kinase (CMP) (CYTK1), EC 2.7.4.14, 2.7.4.25
   ATP + CMP <-> ADP + CDP  (cytosol)
   Genes: C510_RS0112215 or C510_RS0101995 or cmk [C510_RS0110100]
   Rhea 11603; KEGG R00512; MetaNetX MNXR97047

15. Nucleoside-Diphosphate Kinase (ATP:CDP) (NDPK3), EC 2.7.4.6
   ATP + CDP <-> ADP + CTP  (cytosol)
   Genes: ndk [C510_RS0109350]
   Rhea 25240; KEGG R00570; MetaNetX MNXR101936

16. ribonucleoside-triphosphate reductase (CTP) (RNTR3), EC 1.17.4.2
   CTP + Reduced thioredoxin -> dCTP + H2O + Oxidized thioredoxin  (cytosol)
   Genes: C510_RS0107310
   KEGG R02022; MetaNetX MNXR104076

17. Nucleoside-Diphosphate Kinase (ATP:dCDP) (NDPK7), EC 2.7.4.6
   ATP + dCDP <-> ADP + dCTP  (cytosol)
   Genes: ndk [C510_RS0109350]
   Rhea 27681; KEGG R02326; MetaNetX MNXR101939

18. Cytidylate Kinase (dCMP) (CYTK2), EC 2.7.4.13, 2.7.4.14, 2.7.4.25
   ATP + dCMP <-> ADP + dCDP  (cytosol)
   Genes: C510_RS0112215 or C510_RS0101995 or cmk [C510_RS0110100]
   Rhea 25097; KEGG R01665; MetaNetX MNXR97053

19. Deoxyguanylate Kinase (dGMP:ATP) (DGK1), EC 2.7.4.12, 2.7.4.13, 2.7.4.8
   ATP + dGMP <-> ADP + dGDP  (cytosol)
   Genes: gmk [C510_RS0107245]
   Rhea 12700; KEGG R02090; MetaNetX MNXR97320

20. Nucleoside-Diphosphate Kinase (ATP:dGDP) (NDPK5), EC 2.7.4.6
   ATP + dGDP <-> ADP + dGTP  (cytosol)
   Genes: ndk [C510_RS0109350]
   Rhea 27693; KEGG R01857; MetaNetX MNXR96118

21. Nucleoside triphosphate tripolyhydrolase (NTPTP1), EC 3.1.5.1
   dGTP + H2O -> Deoxyguanosine + triphosphate(5-)  (cytosol)
   Genes: dgt [C510_RS0113060]
   MetaNetX MNXR69563

22. adenylate kinase (Inorganic triphosphate) (ADK2), EC 2.7.4.3
   AMP + triphosphate(5-) <-> ADP + Diphosphate  (cytosol)
   Genes: C510_RS0112315
   MetaNetX MNXR480

23. Deoxyuridine Kinase (ATP:Deoxyuridine) (DURIK1), EC 2.7.1.145, 2.7.1.21
   ATP + Deoxyuridine -> ADP + dUMP + H+  (cytosol)
   Genes: C510_RS0114615
   Rhea 28209; KEGG R02099; MetaNetX MNXR97817

24. Thymidylate Synthase (TMDS), EC 2.1.1.45
   dUMP + 5,10-Methylenetetrahydrofolate -> 7,8-Dihydrofolate + dTMP  (cytosol)
   Genes: C510_RS0110025
   KEGG R02101; MetaNetX MNXR104889

25. DTMP Kinase (DTMPK), EC 2.7.4.12, 2.7.4.13, 2.7.4.9
   ATP + dTMP -> ADP + dTDP  (cytosol)
   Rhea 13520; KEGG R02094; MetaNetX MNXR97804

26. Nucleoside-Diphosphate Kinase (ATP:dTDP) (NDPK4), EC 2.7.4.6
   ATP + dTDP <-> ADP + dTTP  (cytosol)
   Genes: ndk [C510_RS0109350]
   Rhea 27685; KEGG R02093; MetaNetX MNXR101937

27. Deoxyuridine Phosphorylase (DURIPP), EC 2.4.2.1, 2.4.2.2, 2.4.2.3, 2.4.2.4
   Deoxyuridine + phosphate <-> 2-Deoxy-D-ribose 1-phosphate + uracil  (cytosol)
   Genes: C510_RS0113480 or C510_RS0108330
   Rhea 22827; KEGG R02484; MetaNetX MNXR97818

28. IMP Dehydrogenase (IMPD), EC 1.1.1.205
   H2O + IMP + NAD+ -> H+ + NADH + Xanthosine 5-phosphate  (cytosol)
   Genes: guaB [C510_RS0107170]
   Rhea 11711; KEGG R01130; MetaNetX MNXR100830

29. GMP Synthase (GMPS2), EC 6.3.5.2
   ATP + L-glutamine + H2O + Xanthosine 5-phosphate -> AMP + L-glutamate + GMP + 2 H+ + Diphosphate  (cytosol)
   Genes: guaA [C510_RS0108945]
   Rhea 11683; KEGG R01231; MetaNetX MNXR100384

30. Guanylate Kinase (GMP:ATP) (GK1), EC 2.7.4.8
   ATP + GMP <-> ADP + GDP  (cytosol)
   Genes: gmk [C510_RS0107245]
   Rhea 20783; KEGG R00332; MetaNetX MNXR100144

31. guanylate kinase (GMPdATP) (GK2), EC 2.7.4.8
   dATP + GMP <-> dADP + GDP  (cytosol)
   Genes: gmk [C510_RS0107245]
   MetaNetX MNXR69139

32. Nucleoside-Diphosphate Kinase (ATP:dADP) (NDPK8), EC 2.7.4.6
   ATP + dADP <-> ADP + dATP  (cytosol)
   Genes: ndk [C510_RS0109350]
   Rhea 27677; KEGG R01137; MetaNetX MNXR101940

33. ATP:AMP Phosphotransferase Ec:2.7.4.11 (r0345)
   ATP + dAMP(2-) <-> ADP + dADP  (cytosol)
   Genes: C510_RS0112315
   MetaNetX MNXR68634

34. 5-Nucleotidase (GMP) (NTD9), EC 3.1.3.5
   GMP + H2O -> Guanosine + phosphate  (cytosol)
   Genes: C510_RS0114760 or C510_RS0114765 or C510_RS0102785
   Rhea 27717; KEGG R01227; MetaNetX MNXR100381

35. 5-Nucleotidase (XMP) (NTD10), EC 3.1.3.5
   H2O + Xanthosine 5-phosphate -> phosphate + xanthosine  (cytosol)
   Genes: C510_RS0114765 or C510_RS0114760 or C510_RS0102785
   Rhea 28533; KEGG R02719; MetaNetX MNXR102029

36. Nucleoside-Diphosphate Kinase (ATP:GDP) (NDPK1), EC 2.7.4.6
   ATP + GDP <-> ADP + GTP  (cytosol)
   Genes: ndk [C510_RS0109350]
   Rhea 27689; KEGG R00330; MetaNetX MNXR96119

37. Nucleoside-Diphosphate Kinase (ATP:UDP) (NDPK2), EC 2.7.4.6
   ATP + UDP <-> ADP + UTP  (cytosol)
   Genes: ndk [C510_RS0109350]
   Rhea 25101; KEGG R00156; MetaNetX MNXR101935

38. CTP Synthase (NH3) (CTPS1), EC 6.3.4.2
   ATP + Ammonium + UTP -> ADP + CTP + 2 H+ + phosphate  (cytosol)
   Genes: C510_RS0105290
   Rhea 16600; KEGG R00571; MetaNetX MNXR96944

39. UTPcytidine 5-phosphotransferase (CYTDK4), EC 2.7.1.48
   Cytidine + UTP -> CMP + H+ + UDP  (cytosol)
   Genes: C510_RS0104460 or udk [C510_RS0102610]
   MetaNetX MNXR73672

40. ribonucleoside-triphosphate reductase (UTP) (RNTR4), EC 1.17.4.2
   Reduced thioredoxin + UTP -> dUTP + H2O + Oxidized thioredoxin  (cytosol)
   Genes: C510_RS0107310
   KEGG R02023; MetaNetX MNXR104079

41. Nucleoside-Diphosphate Kinase (ATP:dUDP) (NDPK6), EC 2.7.4.6
   ATP + dUDP <-> ADP + dUTP  (cytosol)
   Genes: ndk [C510_RS0109350]
   Rhea 28585; KEGG R02331; MetaNetX MNXR101938

42. 5-Nucleotidase (dAMP) (NTD6), EC 3.1.3.5, 3.1.3.89
   dAMP(2-) + H2O -> 2-deoxyadenosine + phosphate  (cytosol)
   Genes: C510_RS0114760 or C510_RS0114765 or C510_RS0102785
   Rhea 29374; KEGG R02088; MetaNetX MNXR102036

43. 5-Nucleotidase (AMP) (NTD7), EC 3.1.3.5
   AMP + H2O -> Adenosine + phosphate  (cytosol)
   Genes: C510_RS0102785 or C510_RS0114765 or C510_RS0114760
   Rhea 29378; KEGG R00183; MetaNetX MNXR102037

44. 5-Nucleotidase (dGMP) (NTD8), EC 3.1.3.5, 3.1.3.89
   dGMP + H2O -> Deoxyguanosine + phosphate  (cytosol)
   Genes: C510_RS0114765 or C510_RS0114760 or C510_RS0102785
   Rhea 29382; KEGG R01968; MetaNetX MNXR102038

45. guanosine-3,5-bis(diphosphate) 3-diphosphatase (PPGPPDP), EC 3.1.7.2
   H2O + Guanosine 3,5-bis(diphosphate) -> GDP + Diphosphate  (cytosol)
   Genes: C510_RS0110240
   MetaNetX MNXR69771

46. ribonucleoside-triphosphate reductase (ATP) (RNTR1), EC 1.17.4.2
   ATP + Reduced thioredoxin -> dATP + H2O + Oxidized thioredoxin  (cytosol)
   Genes: C510_RS0107310
   KEGG R02014; MetaNetX MNXR104070

47. ribonucleoside-triphosphate reductase (GTP) (RNTR2), EC 1.17.4.2
   GTP + Reduced thioredoxin -> dGTP + H2O + Oxidized thioredoxin  (cytosol)
   Genes: C510_RS0107310
   KEGG R02020; MetaNetX MNXR104073

48. Sulfate Adenylyltransferase (SADT), EC 2.7.7.4
   ATP + H+ + sulfate -> 5-adenylyl sulfate(2-) + Diphosphate  (cytosol)
   Genes: cysD [C510_RS0107740] or cysN [C510_RS0107735]
   KEGG R00529; MetaNetX MNXR104240

49. Adenylyl-Sulfate Kinase (ADSK), EC 2.7.1.25
   5-adenylyl sulfate(2-) + ATP -> ADP + H+ + Phosphoadenosine phosphosulfate  (cytosol)
   Genes: cysC [C510_RS0107745]
   Rhea 24155; KEGG R00509; MetaNetX MNXR95159

50. Thymidine Kinase (ATP:Thymidine) (TMDK1), EC 2.7.1.145, 2.7.1.21
   ATP + Thymidine -> ADP + dTMP + H+  (cytosol)
   Genes: C510_RS0114615
   KEGG R01567; MetaNetX MNXR104885

51. uridylate kinase (UMP) (URIDK1), EC 2.7.4.22
   ATP + UMP -> ADP + UDP  (cytosol)

52. ITPcytidine 5-phosphotransferase (CYTDK3), EC 2.7.4.14
   Cytidine + ITP(3-) -> CMP + H+ + IDP(3-)  (cytosol)
   Genes: C510_RS0112215 or C510_RS0101995 or cmk [C510_RS0110100]
   MetaNetX MNXR73711

53. Nucleoside-Diphosphate Kinase (ATP:IDP) (NDPK9), EC 2.7.4.6
   ATP + IDP(3-) <-> ADP + ITP(3-)  (cytosol)
   Genes: ndk [C510_RS0109350]
   Rhea 30350; KEGG R00722; MetaNetX MNXR101941

Genes: C510_RS0102785, C510_RS0112315, C510_RS0106725, C510_RS0103275, C510_RS0115840, cysC, C510_RS0115320, C510_RS0105150, cysQ, C510_RS0105290, udk, C510_RS0104460, C510_RS0112215, C510_RS0101995, cmk, gmk, C510_RS0114615, C510_RS0113480, C510_RS0108330, guaA, guaB, ndk, C510_RS0114765, C510_RS0114760, dgt, C510_RS0110240, C510_RS0107310, cysD, cysN, C510_RS0110025